Thiamine diphosphate biosynthesis in Enemella dayhoffiae

Class: Cofactor biosynthesis. Proteins placed by automatic annotation (unreviewed entries).

Sub-pathway: 4-amino-2-methyl-5-diphosphomethylpyrimidine from 5-amino-1-(5-phospho-D-ribosyl)imidazole
Step 2 of 3: hydroxymethylpyrimidine kinase (EC 2.7.1.49); phosphooxymethylpyrimidine kinase (EC 2.7.4.7). Genes: thiD (CGZ93_00730, A0A255HBR7)
  4-amino-5-hydroxymethyl-2-methylpyrimidine + ATP = 4-amino-2-methyl-5-(phosphooxymethyl)pyrimidine + ADP + H(+) [RHEA:23096]
  4-amino-2-methyl-5-(phosphooxymethyl)pyrimidine + ATP = 4-amino-2-methyl-5-(diphosphooxymethyl)pyrimidine + ADP [RHEA:19893]

Sub-pathway: 4-methyl-5-(2-phosphoethyl)-thiazole from 5-(2-hydroxyethyl)-4-methylthiazole
Step 1 of 1: hydroxyethylthiazole kinase (EC 2.7.1.50). Genes: thiM (CGZ93_00715, A0A255HBR0)
  5-(2-hydroxyethyl)-4-methylthiazole + ATP = 4-methyl-5-(2-phosphooxyethyl)-thiazole + ADP + H(+) [RHEA:24212]

Sub-pathway: thiamine phosphate from 4-amino-2-methyl-5-diphosphomethylpyrimidine and 4-methyl-5-(2-phosphoethyl)-thiazole
Step 1 of 1: thiamine phosphate synthase (EC 2.5.1.3). Genes: thiE (CGZ93_02735, A0A255HB11)
  4-methyl-5-(2-phosphooxyethyl)-thiazole + 4-amino-2-methyl-5-(diphosphooxymethyl)pyrimidine + H(+) = thiamine phosphate + diphosphate [RHEA:22328]
  2-(2-carboxy-4-methylthiazol-5-yl)ethyl phosphate + 4-amino-2-methyl-5-(diphosphooxymethyl)pyrimidine + 2 H(+) = thiamine phosphate + CO2 + diphosphate [RHEA:47848]
  2-[(2R,5Z)-2-carboxy-4-methylthiazol-5(2H)-ylidene]ethyl phosphate + 4-amino-2-methyl-5-(diphosphooxymethyl)pyrimidine + 2 H(+) = thiamine phosphate + CO2 + diphosphate [RHEA:47844]

Sub-pathway: thiamine diphosphate from thiamine phosphate
Step 1 of 1: thiamine-phosphate kinase (EC 2.7.4.16). Genes: thiL (CGZ93_09070, A0A255H2N4)
  thiamine phosphate + ATP = thiamine diphosphate + ADP [RHEA:15913]

Not placed at a step:
Member: phosphomethylpyrimidine synthase (EC 4.1.99.17). Genes: thiC (CGZ93_00725, A0A255HCQ2)
  5-amino-1-(5-phospho-beta-D-ribosyl)imidazole + S-adenosyl-L-methionine = 4-amino-2-methyl-5-(phosphooxymethyl)pyrimidine + CO + 5'-deoxyadenosine + formate + L-methionine + 3 H(+) [RHEA:24840]
